Glutathione metabolism in Tolypocladium capitatum

Class: Sulfur metabolism. Proteins placed by automatic annotation (unreviewed entries).

Member: gamma-glutamyltransferase (EC 2.3.2.2); glutathione gamma-glutamate hydrolase (EC 3.4.19.13). Genes: TCAP_07280 (A0A2K3Q0Y1)
  an N-terminal (5-L-glutamyl)-[peptide] + an alpha-amino acid = 5-L-glutamyl amino acid + an N-terminal L-alpha-aminoacyl-[peptide] [RHEA:23904]
  an S-substituted glutathione + H2O = an S-substituted L-cysteinylglycine + L-glutamate [RHEA:59468]
  glutathione + H2O = L-cysteinylglycine + L-glutamate [RHEA:28807]
Member: glutathione gamma-glutamate hydrolase (EC 3.4.19.13); gamma-glutamyltransferase (EC 2.3.2.2). Genes: TCAP_02724 (A0A2K3QIH4)
  an S-substituted glutathione + H2O = an S-substituted L-cysteinylglycine + L-glutamate [RHEA:59468]
  glutathione + H2O = L-cysteinylglycine + L-glutamate [RHEA:28807]
  an N-terminal (5-L-glutamyl)-[peptide] + an alpha-amino acid = 5-L-glutamyl amino acid + an N-terminal L-alpha-aminoacyl-[peptide] [RHEA:23904]
